One subsystem of EMBL GEMs Roseovarius lutimaris DSM 28463, a genome-scale metabolic model of Roseovarius lutimaris DSM 28463: 4 reactions and 4 genes.
The model file names no subsystems; reactions are grouped by the subsystem or pathway that their identifiers have in BiGG, VMH, KEGG or MetaCyc, so a group may be only a fragment of its pathway.

1. Methylglyoxal synthase, EC 4.2.3.3
   Dihydroxyacetone phosphate => Methylglyoxal + Phosphate  (cytosol)
   Genes: none (spontaneous)

2. Aldose reductase (methylglyoxal), EC 1.1.1.-
   H+ + Methylglyoxal + Nicotinamide adenine dinucleotide phosphate - reduced => Acetol + Nicotinamide adenine dinucleotide phosphate  (cytosol)
   Genes: WP_092837404.1 or WP_092841665.1

3. Lactoylglutathione lyase, EC 4.4.1.5
   Reduced glutathione + Methylglyoxal => (R)-S-Lactoylglutathione  (cytosol)
   Genes: WP_092834188.1

4. Hydroxyacylglutathione hydrolase, EC 3.1.2.6
   H2O + (R)-S-Lactoylglutathione => Reduced glutathione + H+ + D-Lactate  (cytosol)
   Genes: WP_092835935.1

Subsystem: Methylglyoxal Metabolism